EMBL GEMs Marinobacter antarcticus CGMCC 1 10835: Lipids
Organism: Marinobacter antarcticus CGMCC 1 10835
5 reactions and 1 gene.
The model file names no subsystems; reactions are grouped by the subsystem or pathway that their identifiers have in BiGG, VMH, KEGG or MetaCyc, so a group may be only a fragment of its pathway.

1. Acetyl CoA C acyltransferase  decanoyl CoA (ACACT5r_1), EC 2.3.1.16
   Acetyl-CoA + Decanoyl CoA <=> 3-Oxododecanoyl-CoA + CoA  (cytosol)

2. Acetyl CoA C acyltransferase  dodecanoyl CoA (ACACT6r_1)
   Acetyl-CoA + Dodecanoyl CoA n C120CoA <=> 3-Oxotetradecanoyl-CoA + CoA  (cytosol)

3. Acyl CoA dehydrogenase  2 methylbutnoyl CoA (ACOAD20), EC 1.3.99.2
   O2 + 2 2-Methylbutanoyl-CoA => 2 H2O + 2 Trans-2-Methylbut-2-enoyl-CoA  (cytosol)
   Genes: WP_072799155.1

4. Acyl CoA dehydrogenase  decanoyl CoA (ACOAD4_1), EC 1.1.1, 1.3.99.3
   NAD+ + Decanoyl CoA <=> Trans-Dec-2-enoyl-CoA + H+ + NADH  (cytosol)
   Genes: WP_072799155.1

5. Acyl CoA dehydrogenase  dodecanoyl CoA (ACOAD5_1)
   NAD+ + Dodecanoyl CoA n C120CoA <=> H+ + NADH + Trans Dodec 2 enoyl CoA  (cytosol)
   Genes: WP_072799155.1